Adenosylcobalamin biosynthesis in Novosphingobium malaysiense

Class: Cofactor biosynthesis. Proteins placed by automatic annotation (unreviewed entries).

Sub-pathway: adenosylcobalamin from cob(II)yrinate a,c-diamide
Step 2 of 7: corrinoid adenosyltransferase (EC 2.5.1.17). Genes: LK12_21005 (A0A0B1ZJT5)
  2 cob(II)alamin + reduced [electron-transfer flavoprotein] + 2 ATP = 2 adenosylcob(III)alamin + 2 triphosphate + oxidized [electron-transfer flavoprotein] + 3 H(+) [RHEA:28671]
  2 cob(II)yrinate a,c diamide + reduced [electron-transfer flavoprotein] + 2 ATP = 2 adenosylcob(III)yrinate a,c-diamide + 2 triphosphate + oxidized [electron-transfer flavoprotein] + 3 H(+) [RHEA:11528]
